Photosynthesis > photophosphorylation > photosystem II > PS-II complex > oxygen-evolving center (OEC) extrinsic components > component OEC33/PsbO
Daucus carota, MapMan bin assignment (PLAZA 5.0)

Identifier: 1.1.1.2.2.1
Parent bin: Photosynthesis > photophosphorylation > photosystem II > PS-II complex > oxygen-evolving center (OEC) extrinsic components

Genes assigned to this bin (3):
- DCAR_010948
- DCAR_021429
- DCAR_025668
